MapMan bin: Photosynthesis > photophosphorylation > photosystem II > PS-II complex > reaction center complex > component D1/PsbA
Species: Helianthus annuus
Database: MapMan bin assignment (PLAZA 5.0)
Identifier: 1.1.1.2.1.1
Parent bin: Photosynthesis > photophosphorylation > photosystem II > PS-II complex > reaction center complex

Genes assigned to this bin (9):
- HanXRQChr00c0126g0571821
- HanXRQChr00c0165g0572191
- HanXRQChr00c0368g0574171
- HanXRQChr00c0454g0574931
- HanXRQChr00c0524g0575441
- HanXRQChr00c0572g0575941
- HanXRQChr11g0326571
- HanXRQChr16g0503941
- HanXRQCPg0579731
